Organism: Microvirga aerophila. Proteins placed by automatic annotation (unreviewed entries).

Member: 3-deoxy-8-phosphooctulonate synthase (EC 2.5.1.55). Genes: kdsA (MAE02_45390, A0A512BY30)
  D-arabinose 5-phosphate + phosphoenolpyruvate + H2O = 3-deoxy-alpha-D-manno-2-octulosonate-8-phosphate + phosphate [RHEA:14053]

Pathway: lipopolysaccharide biosynthesis (bacterial outer membrane biogenesis) in Microvirga aerophila.
